Complement and coagulation cascades - Cebus imitator (Panamanian white-faced capuchin)
KEGG pathway cimi04610
Organism: Cebus imitator (Panamanian white-faced capuchin) (Eukaryotes > Animals > Mammals > Primates)
Projected from a reference pathway through KEGG orthologs, so not all of it need apply to this organism.
Class: Organismal Systems > Immune system

Interactions and regulation (reference wiring, genes placed by orthology)
  F7 activates Coagulation factor VIIa.
  C3 activates Complement C3(H2O).
  The complex of Complement C3(H2O) + CFD activates Complement C3(H2O)/Complement factor Bb.
  Complement C3(H2O)/Complement factor Bb activates C3.
  C3 activates Complement component 3b.
  SERPINC1/SERPINA5 inhibits Coagulation factor IXa.
  The complex of Coagulation factor IXa + Coagulation factor VIIIa activates F10.
  F10 activates Coagulation factor Xa.
  VWF activates Coagulation factor VIIIa.
  SERPINC1/SERPING1 inhibits Coagulation factor XIa, Coagulation factor XIIa and Plasma kallikrein.
  Coagulation factor XIIa activates F11 and KLKB1.
  F11 activates Coagulation factor XIa.
  Coagulation factor XIa activates F9.
  F9 activates Coagulation factor IXa.
  KLKB1 activates Plasma kallikrein.
  Plasma kallikrein activates F12, KNG1 and PLG.
  F12 activates Coagulation factor XIIa.
  KNG1 activates Bradykinin.
  Bradykinin activates BDKRB1/BDKRB2.
  PLG activates Plasmin.
  Plasmin activates C3 and C5.
  C3 activates C3a anaphylatoxin.
  C3a anaphylatoxin activates C3AR1.
  C5 activates Complement component 5b and C5a anaphylatoxin.
  C5a anaphylatoxin activates C5AR1.
  SERPING1 inhibits C1QA group (C1QA, C1QB, C1QC, C1R, C1S) and the complex of MBL2/108281422 [MBL] + MASP1/MASP2.
  C1QA group activates C4A and C2.
  C4A activates Complement component 4b/Complement component 2a.
  Complement component 4b/Complement component 2a activates C3.
  C2 activates Complement component 4b/Complement component 2a.
  The complex of MBL2/108281422 [MBL] + MASP1/MASP2 activates C4A and C2.
  CFD activates the complex of Complement C3(H2O) + CFB.
  TFPI inhibits Coagulation factor VIIa and Coagulation factor Xa.
  The complex of F3 + Coagulation factor VIIa activates F10.
  The complex of Coagulation factor Xa + Coagulation factor Va activates F2.
  F2 activates Thrombin.
  Thrombin activates FGA/FGB/FGG, F13A1/F13B, F2R, F2RL2/F2RL3, CPB2, C3 and C5.
  F13A1/F13B activates Coagulation factor XIIIa.
  CPB2 inhibits Plasmin.
  FGA/FGB/FGG activates Fibrin.
  F5 activates Coagulation factor Va.
  SERPINA5 inhibits APC.
  APC inhibits SERPINE1 group (SERPINE1, SERPINB2, SERPINA5, SERPINE2).
  APC activates F2R.
  SERPINE1 group inhibits PLAT and PLAU.
  PLAU activates PLG and PLAUR.
  PLAT activates PLG.
  The complex of Complement component 3b + CFD activates Complement component 3b/Complement factor Bb.
  Complement component 3b/Complement factor Bb activates C3.
  CFD activates the complex of Complement component 3b + CFB.
  CFHR5 inhibits 108298607 [CFH].
  SERPINC1/SERPINA5 inhibits Coagulation factor Xa.
  The complex of Thrombin + THBD + PROCR activates PROC.
  PROC activates APC.
  The complex of APC + PROS1 inhibits Coagulation factor Va and Coagulation factor VIIIa.
  A2M inhibits PLAU.
  SERPING1/108316878 [SERPINA1] inhibits PLAU.
  The complex of C4BPA group (C4BPA, C4BPB, CD46, 108301959 [C4BPA]) + CFI activates Complement component 4b.
  Complement component 4b/Complement component 2a/Complement component 3b activates C5.
  Complement component 3b/Complement factor Bb activates C5.
  The complex of CFI + CR1/CD46/108298607 [CFH] activates Complement component 3b.
  Complement component 3b activates VSIG4 and CR1.
  SERPINC1 group (SERPINC1, SERPINA5, SERPIND1, SERPINE2) inhibits Thrombin.
  A2M inhibits Thrombin.
  A2M inhibits Plasmin.
  SERPINF2 group (SERPINF2, SERPINE2, SERPING1, 108316878 [SERPINA1]) inhibits Plasmin.
  CD59 inhibits Complement component 5b.
  The complex of CFI + CR1 activates Complement iC3b.
  Complement iC3b activates VSIG4, CR1, CR2, ITGAM/ITGB2 and ITGAX/ITGB2.
  Complement component 3d activates CR2.
  CLU inhibits Complement component 5b.
  VTN inhibits the complex of C6 group (C6, C7, C8A, C8B, C8G, C9) + Complement component 5b.

Genes
  CPB2 (108309486): carboxypeptidase B2 [K01300; EC 3.4.17.20]
  F2 (108304861): prothrombin [K01313; EC 3.4.21.5]
  F10 (108285397): coagulation factor X [K01314; EC 3.4.21.6]
  PLG (108310836): plasminogen isoform X1 [K01315; EC 3.4.21.7]
  F7 (108285422): coagulation factor VII [K01320; EC 3.4.21.21]
  F9 (108283552): coagulation factor IX [K01321; EC 3.4.21.22]
  F11 (108288138): coagulation factor XI [K01323; EC 3.4.21.27]
  KLKB1 (108288135): plasma kallikrein isoform X1 [K01324; EC 3.4.21.34]
  F12 (108292162): coagulation factor XII [K01328; EC 3.4.21.38]
  C1R (108295009): complement C1r subcomponent [K01330; EC 3.4.21.41]
  C1S (108295012): complement C1s subcomponent [K01331; EC 3.4.21.42]
  C2 (108299811): complement C2 [K01332; EC 3.4.21.43]
  CFI (108289939): complement factor I isoform X1 [K01333; EC 3.4.21.45]
  CFD (108293137): complement factor D [K01334; EC 3.4.21.46]
  CFB (108299810): complement factor B isoform X1 [K01335; EC 3.4.21.47]
  PLAT (108316182): tissue-type plasminogen activator [K01343; EC 3.4.21.68]
  PROC (108317751): LOW QUALITY PROTEIN: vitamin K-dependent protein C [K01344; EC 3.4.21.69]
  PLAU (108318551): urokinase-type plasminogen activator [K01348; EC 3.4.21.73]
  KNG1 (108311051): kininogen-1 [K03898]
  VWF (108316350): von Willebrand factor [K03900]
  F3 (108295327): coagulation factor III (tissue factor) [K03901]
  F5 (108308340): coagulation factor V (labile factor) [K03902]
  FGA (108282787): LOW QUALITY PROTEIN: fibrinogen alpha chain [K03903]
  FGB (108282786): fibrinogen beta chain [K03904]
  FGG (108282788): fibrinogen gamma chain isoform X2 [K03905]
  F13B (108298599): coagulation factor XIII B polypeptide [K03906]
  THBD (108313167): thrombomodulin [K03907]
  PROS1 (108297095): protein S [K03908]
  TFPI (108315625): tissue factor pathway inhibitor isoform X1 [K03909]
  A2M (108291869): alpha-2-macroglobulin [K03910]
  SERPINC1 (108305362): antithrombin-III [K03911]
  SERPIND1 (108296209): heparin cofactor 2 [K03912]
  SERPINA5 (108316884): plasma serine protease inhibitor [K03913]
  F2R (108303733): proteinase-activated receptor 1 [K03914]
  BDKRB1 (108304115): B1 bradykinin receptor [K03915]
  BDKRB2 (108304114): B2 bradykinin receptor [K03916]
  F13A1 (108302996): coagulation factor XIII A chain [K03917; EC 2.3.2.13]
  SERPINE1 (108307962): plasminogen activator inhibitor 1 [K03982]
  SERPINF2 (108313320): alpha-2-antiplasmin [K03983]
  108316878: alpha-1-antitrypsin [K03984]
  PLAUR (108285283): plasminogen activator, urokinase receptor [K03985]
  C1QA (108308622): complement C1q subcomponent subunit A [K03986]
  C1QB (108308624): complement C1q subcomponent subunit B [K03987]
  C1QC (108308623): complement C1q subcomponent subunit C [K03988]
  C4A (108299806): complement C4-A isoform X1 [K03989]
  C3 (108304218): complement C3 isoform X1 [K03990]
  108281422: mannose-binding protein A-like isoform X1 [K03991]
  MBL2 (108309814): mannose-binding protein C [K03991]
  MASP1 (108318507): mannan-binding lectin serine protease 1 isoform X1 [K03992; EC 3.4.21.-]
  MASP2 (108286264): mannan-binding lectin serine protease 2 isoform X1 [K03993; EC 3.4.21.104]
  C5 (108285847): complement C5 [K03994]
  C6 (108307691): complement component C6 [K03995]
  C7 (108307689): complement component C7 [K03996]
  C8A (108314882): complement component C8 alpha chain [K03997]
  C8B (108314883): complement component C8 beta chain [K03998]
  C8G (108287271): complement component C8 gamma chain isoform X3 [K03999]
  C9 (108287474): complement component C9 [K04000]
  SERPING1 (108282904): plasma protease C1 inhibitor isoform X1 [K04001]
  108301959: complement component 4 binding protein alpha [K04002]
  C4BPA (108302098): complement component 4 binding protein alpha [K04002]
  C4BPB (108302097): complement component 4 binding protein beta [K04003]
  108298607: complement factor H-like [K04004]
  CD55 (108302101): complement decay-accelerating factor isoform X1 [K04006]
  CD46 (108302107): membrane cofactor protein isoform X1 [K04007]
  CD59 (108305780): CD59 glycoprotein [K04008]
  C3AR1 (108291845): C3a anaphylatoxin chemotactic receptor [K04009]
  C5AR1 (108283846): C5a anaphylatoxin chemotactic receptor 1 isoform X1 [K04010]
  CR1 (108302105): complement component (3b/4b) receptor 1 [K04011]
  CR2 (108302100): complement receptor type 2 isoform X1 [K04012]
  F2RL2 (108303735): coagulation factor II (thrombin) receptor-like 2 [K04235]
  F2RL3 (108284491): coagulation factor II (thrombin) receptor-like 3 [K04236]
  VTN (108313596): vitronectin [K06251]
  ITGAM (108293916): integrin alpha-M isoform X1 [K06461]
  ITGAX (108293857): integrin alpha-X [K06462]
  ITGB2 (108311252): integrin beta-2 [K06464]
  PROCR (108292566): protein C receptor, endothelial (EPCR) [K06557]
  SERPINE2 (108304721): glia-derived nexin isoform X2 [K16643]
  CLU (108312476): clusterin isoform X1 [K17252]
  SERPINB2 (108304615): plasminogen activator inhibitor 2 [K19821]
  VSIG4 (108294810): V-set and immunoglobulin domain-containing protein 4 [K19822]
  CFHR5 (108298601): complement factor H-related protein 5 [K23817]
  108290131: androgen-dependent TFPI-regulating protein-like [K29010]
